Gut microbiome atlas model msp_0746: Biotin metabolism
Organism: unclassified Prevotella (metagenomic species pangenome msp_0746)
4 reactions.
The model file names no subsystems; reactions are grouped by the subsystem or pathway that their identifiers have in BiGG, VMH, KEGG or MetaCyc, so a group may be only a fragment of its pathway.

1. Biotin:CoA ligase (AMP-forming), EC 6.2.1.11, 6.3.4.9, 6.3.4.10, 6.3.4.11, 6.3.4.15
   PPi + Biotinyl-5-AMP => ATP + H+ + BIOT  (cytosol)

2. 7,8-Diaminononanoate:carbon-dioxide cyclo-ligase, EC 6.3.3.3
   ATP + CO2 + 7-8-Diaminononanoate => ADP + Phosphate + 3 H+ + Dethiobiotin  (cytosol)

3. 6-Carboxyhexanoyl-CoA:L-alanine C-carboxyhexanoyltransferase, EC 2.3.1.47
   L-Alanine + H+ + Pimeloyl-CoA => CoA + CO2 + 8-Amino-7-oxononanoate  (cytosol)

4. Biotinyl-5'-AMP:apo-[carboxylase] ligase (AMP-forming), EC 6.3.4.9, 6.3.4.10, 6.3.4.11, 6.3.4.15
   Biotinyl-5-AMP + Apo-[carboxylase] => AMP + Holo-[carboxylase]  (cytosol)